Regulon: LOC103874758 targets
Species: Brassica rapa
Database: PlantRegMap
Product: transcription factor MYC2
Method: promoter motif matches that lie in conserved elements or pass the FunTFBS conservation filter

Targets with a functional binding site (FunTFBS) (15):
LOC103249159, LOC103843144, LOC103847191, LOC103850713, LOC103852622, LOC103855813, LOC103856215, LOC103857718, LOC103863119, LOC103863384, LOC103868498, LOC103868499, LOC103873522, LOC103874914, TRNAY-GUA

Targets with a motif in a conserved element (96):
LOC103828105, LOC103828109, LOC103828214, LOC103828263, LOC103829050, LOC103829360, LOC103829505, LOC103829758, LOC103829958, LOC103830140, LOC103830987, LOC103831330, LOC103831331, LOC103831447, LOC103831592, LOC103833547, LOC103835378, LOC103835722, LOC103835784, LOC103835827, LOC103836096, LOC103836097, LOC103837046, LOC103837613, LOC103838138,
LOC103838232, LOC103838951, LOC103839361, LOC103839909, LOC103840481, LOC103841305, LOC103841686, LOC103841706, LOC103842932, LOC103843019, LOC103843020, LOC103844447, LOC103845100, LOC103845780, LOC103846294, LOC103846591, LOC103846813, LOC103847576, LOC103848074, LOC103848571, LOC103848725, LOC103849298, LOC103850651, LOC103853072, LOC103853087,
LOC103855997, LOC103856099, LOC103856740, LOC103856894, LOC103857740, LOC103857844, LOC103858598, LOC103858617, LOC103858948, LOC103860382, LOC103860435, LOC103860664, LOC103860854, LOC103860885, LOC103861341, LOC103862496, LOC103863870, LOC103864261, LOC103864974, LOC103864977, LOC103865096, LOC103865512, LOC103865869, LOC103865897, LOC103866047,
LOC103866619, LOC103866930, LOC103866931, LOC103867158, LOC103867243, LOC103867318, LOC103869087, LOC103869615, LOC103869637, LOC103869872, LOC103869922, LOC103871090, LOC103871610, LOC103872001, LOC103872856, LOC103873249, MIR164A, TRNAD-GUC, TRNAL-CAA, TRNAL-UAG, TRNAS-CGA
